Fatty acid degradation - Mesorhizobium ciceri biovar biserrulae
KEGG pathway mci00071
Organism: Mesorhizobium ciceri biovar biserrulae (Prokaryotes > Bacteria > Alphaproteobacteria > Mesorhizobium)
The steps and any description are KEGG's general ones. This genome's genes are matched to them by orthology.
Class: Metabolism > Lipid metabolism

beta-Oxidation (module M00087, partly present)
1. Palmitoyl-CoA => trans-Hexadec-2-enoyl-CoA. Palmitoyl-CoA + FAD <=> trans-Hexadec-2-enoyl-CoA + FADH2 (R01279, EC 1.3.8.7, 1.3.8.8). Catalysed by acyl-CoA dehydrogenase: Mesci_0425, Mesci_1827, Mesci_6214; long-chain-acyl-CoA dehydrogenase: Mesci_6003.
2. trans-Hexadec-2-enoyl-CoA <=> (S)-3-Hydroxyhexadecanoyl-CoA. (S)-3-Hydroxyhexadecanoyl-CoA <=> trans-Hexadec-2-enoyl-CoA + H2O (R04738, EC 4.2.1.17). Catalysed by enoyl-CoA hydratase: Mesci_6037; 3-hydroxyacyl-CoA dehydrogenase / enoyl-CoA hydratase / 3-hydroxybutyryl-CoA epimerase: Mesci_6001.
3. (S)-3-Hydroxyhexadecanoyl-CoA <=> 3-Oxopalmitoyl-CoA. (S)-3-Hydroxyhexadecanoyl-CoA + NAD+ <=> 3-Oxopalmitoyl-CoA + NADH + H+ (R04737, EC 1.1.1.35). Catalysed by 3-hydroxyacyl-CoA dehydrogenase / enoyl-CoA hydratase / 3-hydroxybutyryl-CoA epimerase: Mesci_6001; 3-hydroxyacyl-CoA dehydrogenase: Mesci_1071.
4. 3-Oxopalmitoyl-CoA <=> Tetradecanoyl-CoA + Acetyl-CoA. Reaction R03991. No gene is listed for this step.
5. Tetradecanoyl-CoA => trans-Tetradec-2-enoyl-CoA. Tetradecanoyl-CoA + FAD <=> trans-Tetradec-2-enoyl-CoA + FADH2 (R03990, EC 1.3.8.7, 1.3.8.8). Catalysed by acyl-CoA dehydrogenase: Mesci_0425, Mesci_1827, Mesci_6214; long-chain-acyl-CoA dehydrogenase: Mesci_6003.
6. trans-Tetradec-2-enoyl-CoA <=> (S)-3-Hydroxytetradecanoyl-CoA. (S)-3-Hydroxytetradecanoyl-CoA <=> trans-Tetradec-2-enoyl-CoA + H2O (R04740, EC 4.2.1.17). Catalysed by enoyl-CoA hydratase: Mesci_6037; 3-hydroxyacyl-CoA dehydrogenase / enoyl-CoA hydratase / 3-hydroxybutyryl-CoA epimerase: Mesci_6001.
7. (S)-3-Hydroxytetradecanoyl-CoA <=> 3-Oxotetradecanoyl-CoA. (S)-3-Hydroxytetradecanoyl-CoA + NAD+ <=> 3-Oxotetradecanoyl-CoA + NADH (R04739, EC 1.1.1.35). Catalysed by 3-hydroxyacyl-CoA dehydrogenase / enoyl-CoA hydratase / 3-hydroxybutyryl-CoA epimerase: Mesci_6001; 3-hydroxyacyl-CoA dehydrogenase: Mesci_1071.
8. 3-Oxotetradecanoyl-CoA <=> Lauroyl-CoA + Acetyl-CoA. Reaction R03858. No gene is listed for this step.
9. Lauroyl-CoA => 2-trans-Dodecenoyl-CoA. Lauroyl-CoA + FAD <=> 2-trans-Dodecenoyl-CoA + FADH2 (R03857, EC 1.3.8.7, 1.3.8.8). Catalysed by acyl-CoA dehydrogenase: Mesci_0425, Mesci_1827, Mesci_6214; long-chain-acyl-CoA dehydrogenase: Mesci_6003.
10. 2-trans-Dodecenoyl-CoA <=> (S)-3-Hydroxydodecanoyl-CoA. (S)-3-Hydroxydodecanoyl-CoA <=> 2-trans-Dodecenoyl-CoA + H2O (R04170, EC 4.2.1.17). Catalysed by enoyl-CoA hydratase: Mesci_6037; 3-hydroxyacyl-CoA dehydrogenase / enoyl-CoA hydratase / 3-hydroxybutyryl-CoA epimerase: Mesci_6001.
11. (S)-3-Hydroxydodecanoyl-CoA <=> 3-Oxododecanoyl-CoA. (S)-3-Hydroxydodecanoyl-CoA + NAD+ <=> 3-Oxododecanoyl-CoA + NADH + H+ (R04741, EC 1.1.1.35). Catalysed by 3-hydroxyacyl-CoA dehydrogenase / enoyl-CoA hydratase / 3-hydroxybutyryl-CoA epimerase: Mesci_6001; 3-hydroxyacyl-CoA dehydrogenase: Mesci_1071.
12. 3-Oxododecanoyl-CoA <=> Decanoyl-CoA + Acetyl-CoA. Reaction R04742. No gene is listed for this step.
13. Decanoyl-CoA => trans-Dec-2-enoyl-CoA. Decanoyl-CoA + FAD <=> trans-Dec-2-enoyl-CoA + FADH2 (R04754, EC 1.3.8.7, 1.3.8.8). Catalysed by acyl-CoA dehydrogenase: Mesci_0425, Mesci_1827, Mesci_6214; long-chain-acyl-CoA dehydrogenase: Mesci_6003.
14. trans-Dec-2-enoyl-CoA <=> (S)-Hydroxydecanoyl-CoA. (S)-Hydroxydecanoyl-CoA <=> trans-Dec-2-enoyl-CoA + H2O (R04744, EC 4.2.1.17). Catalysed by enoyl-CoA hydratase: Mesci_6037; 3-hydroxyacyl-CoA dehydrogenase / enoyl-CoA hydratase / 3-hydroxybutyryl-CoA epimerase: Mesci_6001.
15. (S)-Hydroxydecanoyl-CoA <=> 3-Oxodecanoyl-CoA. (S)-Hydroxydecanoyl-CoA + NAD+ <=> 3-Oxodecanoyl-CoA + NADH + H+ (R04743, EC 1.1.1.35). Catalysed by 3-hydroxyacyl-CoA dehydrogenase: Mesci_1071.
16. 3-Oxodecanoyl-CoA <=> Octanoyl-CoA + Acetyl-CoA. Reaction R03778. No gene is listed for this step.
17. Octanoyl-CoA => trans-Oct-2-enoyl-CoA. Octanoyl-CoA + FAD <=> trans-Oct-2-enoyl-CoA + FADH2 (R03777, EC 1.3.8.7, 1.3.8.8). Catalysed by acyl-CoA dehydrogenase: Mesci_0425, Mesci_1827, Mesci_6214; long-chain-acyl-CoA dehydrogenase: Mesci_6003.
18. trans-Oct-2-enoyl-CoA <=> (S)-3-Hydroxyoctanoyl-CoA. (S)-3-Hydroxyoctanoyl-CoA <=> trans-Oct-2-enoyl-CoA + H2O (R04746, EC 4.2.1.17). Catalysed by enoyl-CoA hydratase: Mesci_6037; 3-hydroxyacyl-CoA dehydrogenase / enoyl-CoA hydratase / 3-hydroxybutyryl-CoA epimerase: Mesci_6001.
19. (S)-3-Hydroxyoctanoyl-CoA <=> 3-Oxooctanoyl-CoA. (S)-3-Hydroxyoctanoyl-CoA + NAD+ <=> 3-Oxooctanoyl-CoA + NADH + H+ (R04745, EC 1.1.1.35). Catalysed by 3-hydroxyacyl-CoA dehydrogenase / enoyl-CoA hydratase / 3-hydroxybutyryl-CoA epimerase: Mesci_6001; 3-hydroxyacyl-CoA dehydrogenase: Mesci_1071.
20. 3-Oxooctanoyl-CoA <=> Hexanoyl-CoA + Acetyl-CoA. Reaction R04747. No gene is listed for this step.
21. Hexanoyl-CoA => trans-Hex-2-enoyl-CoA. Hexanoyl-CoA + FAD <=> trans-Hex-2-enoyl-CoA + FADH2 (R04751, EC 1.3.8.7, 1.3.8.8). Catalysed by acyl-CoA dehydrogenase: Mesci_0425, Mesci_1827, Mesci_6214; long-chain-acyl-CoA dehydrogenase: Mesci_6003.
22. trans-Hex-2-enoyl-CoA <=> (S)-Hydroxyhexanoyl-CoA. (S)-Hydroxyhexanoyl-CoA <=> trans-Hex-2-enoyl-CoA + H2O (R04749, EC 4.2.1.17). Catalysed by enoyl-CoA hydratase: Mesci_6037; 3-hydroxyacyl-CoA dehydrogenase / enoyl-CoA hydratase / 3-hydroxybutyryl-CoA epimerase: Mesci_6001.
23. (S)-Hydroxyhexanoyl-CoA <=> 3-Oxohexanoyl-CoA. (S)-Hydroxyhexanoyl-CoA + NAD+ <=> 3-Oxohexanoyl-CoA + NADH + H+ (R04748, EC 1.1.1.35). Catalysed by 3-hydroxyacyl-CoA dehydrogenase / enoyl-CoA hydratase / 3-hydroxybutyryl-CoA epimerase: Mesci_6001; 3-hydroxyacyl-CoA dehydrogenase: Mesci_1071.
24. 3-Oxohexanoyl-CoA <=> Butanoyl-CoA + Acetyl-CoA. Acetyl-CoA + Butanoyl-CoA <=> CoA + 3-Oxohexanoyl-CoA (R01177, EC 2.3.1.9). Catalysed by acetyl-CoA C-acetyltransferase: Mesci_1329, Mesci_4919, Mesci_6002.
25. Butanoyl-CoA => Crotonoyl-CoA. Butanoyl-CoA + FAD <=> FADH2 + Crotonoyl-CoA (R01175, EC 1.3.8.7). Catalysed by acyl-CoA dehydrogenase: Mesci_0425, Mesci_1827, Mesci_6214.
26. Crotonoyl-CoA <=> (S)-3-Hydroxybutanoyl-CoA. (S)-3-Hydroxybutanoyl-CoA <=> Crotonoyl-CoA + H2O (R03026, EC 4.2.1.17). Catalysed by enoyl-CoA hydratase: Mesci_6037; 3-hydroxyacyl-CoA dehydrogenase / enoyl-CoA hydratase / 3-hydroxybutyryl-CoA epimerase: Mesci_6001.
27. (S)-3-Hydroxybutanoyl-CoA <=> Acetoacetyl-CoA. (S)-3-Hydroxybutanoyl-CoA + NAD+ <=> Acetoacetyl-CoA + NADH + H+ (R01975, EC 1.1.1.35). Catalysed by 3-hydroxyacyl-CoA dehydrogenase / enoyl-CoA hydratase / 3-hydroxybutyryl-CoA epimerase: Mesci_6001; 3-hydroxyacyl-CoA dehydrogenase: Mesci_1071.
28. Acetoacetyl-CoA <=> Acetyl-CoA. 2 Acetyl-CoA <=> CoA + Acetoacetyl-CoA (R00238, EC 2.3.1.9). Catalysed by acetyl-CoA C-acetyltransferase: Mesci_1329, Mesci_4919, Mesci_6002.

Further reactions
Hexadecanoic acid <=> Palmitoyl-CoA. ATP + Hexadecanoic acid + CoA <=> AMP + Palmitoyl-CoA + Diphosphate (R01280, EC 6.2.1.3). Catalysed by long-chain-fatty-acid---CoA ligase: Mesci_0122.
(S)-3-Hydroxybutanoyl-CoA <=> (R)-3-Hydroxybutanoyl-CoA (R03276, EC 5.1.2.3). Catalysed by 3-hydroxyacyl-CoA dehydrogenase / enoyl-CoA hydratase / 3-hydroxybutyryl-CoA epimerase: Mesci_6001.
Acyl-carrier protein + Long-chain fatty acid <=> Long-chain acyl-[acyl-carrier protein]. ATP + Long-chain fatty acid + Acyl-carrier protein <=> AMP + Diphosphate + Long-chain acyl-[acyl-carrier protein] (R01406, EC 6.2.1.20). Catalysed by acyl-[acyl-carrier-protein]-phospholipid O-acyltransferase / long-chain-fatty-acid--[acyl-carrier-protein] ligase: Mesci_4777.
Glutaryl-CoA => Crotonoyl-CoA. Glutaryl-CoA + FAD <=> FADH2 + Crotonoyl-CoA + CO2 (R02487, EC 1.3.8.6). Catalysed by glutaryl-CoA dehydrogenase: Mesci_1983.
Primary alcohol <=> Aldehyde. Primary alcohol + NAD+ <=> Aldehyde + NADH + H+ (R00623, EC 1.1.1.1). Catalysed by S-(hydroxymethyl)glutathione dehydrogenase / alcohol dehydrogenase: Mesci_2060, Mesci_4169; alcohol dehydrogenase, propanol-preferring: Mesci_3451.
Aldehyde <=> Fatty acid. Aldehyde + NAD+ + H2O <=> Fatty acid + NADH + H+ (R00631, EC 1.2.1.3). Catalysed by aldehyde dehydrogenase (NAD+): Mesci_0701, Mesci_2729, Mesci_5394, Mesci_5763.
Oxidized rubredoxin => Reduced rubredoxin. 2 Reduced rubredoxin + NAD+ + H+ <=> 2 Oxidized rubredoxin + NADH (R02000, EC 1.18.1.3). Catalysed by 3-phenylpropionate/trans-cinnamate dioxygenase ferredoxin reductase component: Mesci_0043, Mesci_0489.

Modules complete in this genome
beta-Oxidation, acyl-CoA synthesis (M00086)
